# Fatty acid degradation - Dyadobacter fermentans
KEGG pathway dfe00071
Organism: Dyadobacter fermentans (Prokaryotes > Bacteria > Bacteroidota > Dyadobacter)
Projected from a reference pathway through KEGG orthologs, so not all of it need apply to this organism.
Class: Metabolism > Lipid metabolism

## Reactions
  (S)-3-Hydroxyhexadecanoyl-CoA <=> 3-Oxopalmitoyl-CoA. (S)-3-Hydroxyhexadecanoyl-CoA + NAD+ <=> 3-Oxopalmitoyl-CoA + NADH + H+ (R04737, EC 1.1.1.35). Catalysed by 3-hydroxyacyl-CoA dehydrogenase: Dfer_3526.
  3-Oxopalmitoyl-CoA <=> Tetradecanoyl-CoA + Acetyl-CoA. Tetradecanoyl-CoA + Acetyl-CoA <=> CoA + 3-Oxopalmitoyl-CoA (R03991, EC 2.3.1.16). Catalysed by acetyl-CoA acyltransferase: Dfer_3553.
  (S)-3-Hydroxytetradecanoyl-CoA <=> 3-Oxotetradecanoyl-CoA. (S)-3-Hydroxytetradecanoyl-CoA + NAD+ <=> 3-Oxotetradecanoyl-CoA + NADH (R04739, EC 1.1.1.35). Catalysed by 3-hydroxyacyl-CoA dehydrogenase: Dfer_3526.
  3-Oxotetradecanoyl-CoA <=> Lauroyl-CoA + Acetyl-CoA. Lauroyl-CoA + Acetyl-CoA <=> CoA + 3-Oxotetradecanoyl-CoA (R03858, EC 2.3.1.16). Catalysed by acetyl-CoA acyltransferase: Dfer_3553.
  (S)-3-Hydroxydodecanoyl-CoA <=> 3-Oxododecanoyl-CoA. (S)-3-Hydroxydodecanoyl-CoA + NAD+ <=> 3-Oxododecanoyl-CoA + NADH + H+ (R04741, EC 1.1.1.35). Catalysed by 3-hydroxyacyl-CoA dehydrogenase: Dfer_3526.
  3-Oxododecanoyl-CoA <=> Decanoyl-CoA + Acetyl-CoA. Decanoyl-CoA + Acetyl-CoA <=> CoA + 3-Oxododecanoyl-CoA (R04742, EC 2.3.1.16). Catalysed by acetyl-CoA acyltransferase: Dfer_3553.
  (S)-Hydroxydecanoyl-CoA <=> 3-Oxodecanoyl-CoA. (S)-Hydroxydecanoyl-CoA + NAD+ <=> 3-Oxodecanoyl-CoA + NADH + H+ (R04743, EC 1.1.1.35). Catalysed by 3-hydroxyacyl-CoA dehydrogenase: Dfer_3526.
  3-Oxodecanoyl-CoA <=> Octanoyl-CoA + Acetyl-CoA. Octanoyl-CoA + Acetyl-CoA <=> CoA + 3-Oxodecanoyl-CoA (R03778, EC 2.3.1.16). Catalysed by acetyl-CoA acyltransferase: Dfer_3553.
  (S)-3-Hydroxyoctanoyl-CoA <=> 3-Oxooctanoyl-CoA. (S)-3-Hydroxyoctanoyl-CoA + NAD+ <=> 3-Oxooctanoyl-CoA + NADH + H+ (R04745, EC 1.1.1.35). Catalysed by 3-hydroxyacyl-CoA dehydrogenase: Dfer_3526.
  3-Oxooctanoyl-CoA <=> Hexanoyl-CoA + Acetyl-CoA. Hexanoyl-CoA + Acetyl-CoA <=> CoA + 3-Oxooctanoyl-CoA (R04747, EC 2.3.1.16). Catalysed by acetyl-CoA acyltransferase: Dfer_3553.
  (S)-Hydroxyhexanoyl-CoA <=> 3-Oxohexanoyl-CoA. (S)-Hydroxyhexanoyl-CoA + NAD+ <=> 3-Oxohexanoyl-CoA + NADH + H+ (R04748, EC 1.1.1.35). Catalysed by 3-hydroxyacyl-CoA dehydrogenase: Dfer_3526.
  3-Oxohexanoyl-CoA <=> Butanoyl-CoA + Acetyl-CoA. Acetyl-CoA + Butanoyl-CoA <=> CoA + 3-Oxohexanoyl-CoA (R01177, EC 2.3.1.16, 2.3.1.9). Catalysed by acetyl-CoA C-acetyltransferase: Dfer_2430; acetyl-CoA acyltransferase: Dfer_3553.
  (S)-3-Hydroxybutanoyl-CoA <=> Acetoacetyl-CoA. (S)-3-Hydroxybutanoyl-CoA + NAD+ <=> Acetoacetyl-CoA + NADH + H+ (R01975, EC 1.1.1.35). Catalysed by 3-hydroxyacyl-CoA dehydrogenase: Dfer_3526.
  Acetoacetyl-CoA <=> Acetyl-CoA. 2 Acetyl-CoA <=> CoA + Acetoacetyl-CoA (R00238, EC 2.3.1.16, 2.3.1.9). Catalysed by acetyl-CoA C-acetyltransferase: Dfer_2430; acetyl-CoA acyltransferase: Dfer_3553.
  Hexadecanoic acid <=> Palmitoyl-CoA. ATP + Hexadecanoic acid + CoA <=> AMP + Palmitoyl-CoA + Diphosphate (R01280, EC 6.2.1.3). Catalysed by long-chain-fatty-acid---CoA ligase: Dfer_3249.
  Glutaryl-CoA => Crotonoyl-CoA. Glutaryl-CoA + FAD <=> FADH2 + Crotonoyl-CoA + CO2 (R02487, EC 1.3.8.6). Catalysed by glutaryl-CoA dehydrogenase: Dfer_5685, Dfer_2638.

## Modules complete in this genome
  beta-Oxidation, acyl-CoA synthesis (M00086)
